Hydrogen sulfide biosynthesis in Aeromicrobium chenweiae

Class: Sulfur metabolism. Proteins placed by automatic annotation (unreviewed entries).

Sub-pathway: sulfite from sulfate
Step 1 of 3: sulfate adenylyltransferase (EC 2.7.7.4). Genes: cysD (C3E78_09580, A0A2S0WM92)
  sulfate + ATP + H(+) = adenosine 5'-phosphosulfate + diphosphate [RHEA:18133]
